Glycerolipid metabolism in Phainopepla nitens

Class: Lipid metabolism. Proteins placed by automatic annotation (unreviewed entries).

Member: diacylglycerol kinase (ATP) (EC 2.7.1.107). Genes: Dgki (PHANIT_R10776, A0A7L1TPD1)
  a 1,2-diacyl-sn-glycerol + ATP = a 1,2-diacyl-sn-glycero-3-phosphate + ADP + H(+) [RHEA:10272]
  1,2-di-(9Z-octadecenoyl)-sn-glycerol + ATP = 1,2-di-(9Z-octadecenoyl)-sn-glycero-3-phosphate + ADP + H(+) [RHEA:40327]
  1-octadecanoyl-2-(5Z,8Z,11Z,14Z-eicosatetraenoyl)-sn-glycerol + ATP = 1-octadecanoyl-2-(5Z,8Z,11Z,14Z-eicosatetraenoyl)-sn-glycero-3-phosphate + ADP + H(+) [RHEA:40323]
Member: diacylglycerol kinase (ATP) (EC 2.7.1.107). Genes: Dgkb_1 (PHANIT_R04985, A0A7L1UGB1)
  a 1,2-diacyl-sn-glycerol + ATP = a 1,2-diacyl-sn-glycero-3-phosphate + ADP + H(+) [RHEA:10272]
  1,2-di-(9Z-octadecenoyl)-sn-glycerol + ATP = 1,2-di-(9Z-octadecenoyl)-sn-glycero-3-phosphate + ADP + H(+) [RHEA:40327]
  1-octadecanoyl-2-(5Z,8Z,11Z,14Z-eicosatetraenoyl)-sn-glycerol + ATP = 1-octadecanoyl-2-(5Z,8Z,11Z,14Z-eicosatetraenoyl)-sn-glycero-3-phosphate + ADP + H(+) [RHEA:40323]
  1,2-didecanoyl-sn-glycerol + ATP = 1,2-didecanoyl-sn-glycero-3-phosphate + ADP + H(+) [RHEA:43428]
Member: diacylglycerol kinase (ATP) (EC 2.7.1.107); alkylglycerol kinase (EC 2.7.1.93). Genes: Dgkz (PHANIT_R07689, A0A7L1UFL4)
  a 1,2-diacyl-sn-glycerol + ATP = a 1,2-diacyl-sn-glycero-3-phosphate + ADP + H(+) [RHEA:10272]
  1,2-di-(9Z-octadecenoyl)-sn-glycerol + ATP = 1,2-di-(9Z-octadecenoyl)-sn-glycero-3-phosphate + ADP + H(+) [RHEA:40327]
  1-octadecanoyl-2-(5Z,8Z,11Z,14Z-eicosatetraenoyl)-sn-glycerol + ATP = 1-octadecanoyl-2-(5Z,8Z,11Z,14Z-eicosatetraenoyl)-sn-glycero-3-phosphate + ADP + H(+) [RHEA:40323]
  1,2-didecanoyl-sn-glycerol + ATP = 1,2-didecanoyl-sn-glycero-3-phosphate + ADP + H(+) [RHEA:43428]
  1-O-hexadecyl-sn-glycerol + ATP = 1-O-hexadecyl-sn-glycero-3-phosphate + ADP + H(+) [RHEA:41672]
  1-O-alkyl-2-acyl-sn-glycerol + ATP = 1-O-alkyl-2-acyl-sn-glycero-3-phosphate + ADP + H(+) [RHEA:44072]
  1-O-hexadecyl-2-acetyl-sn-glycerol + ATP = 1-O-hexadecyl-2-acetyl-sn-glycero-3-phosphate + ADP + H(+) [RHEA:41676]
  a 1-O-alkyl-sn-glycerol + ATP = a 1-O-alkyl-sn-glycero-3-phosphate + ADP + H(+) [RHEA:16937]
  1-O-hexadecyl-2-(5Z,8Z,11Z,14Z-eicosatetraenoyl)-sn-glycerol + ATP = 1-O-hexadecyl-2-(5Z,8Z,11Z,14Z-eicosatetraenoyl)-sn-glycero-3-phosphate + ADP + H(+) [RHEA:40403]
  1-hexadecanoyl-2-(9Z-octadecenoyl)-sn-glycerol + ATP = 1-hexadecanoyl-2-(9Z-octadecenoyl)-sn-glycero-3-phosphate + ADP + H(+) [RHEA:43416]
  1-O-hexadecyl-2-(9Z-octadecenoyl)-sn-glycerol + ATP = 1-O-hexadecyl-2-(9Z-octadecenoyl)-sn-glycero-3-phosphate + ADP + H(+) [RHEA:40407]
  1-eicosanoyl-2-(5Z,8Z,11Z,14Z)-eicosatetraenoyl-sn-glycerol + ATP = 1-eicosanoyl-2-(5Z,8Z,11Z,14Z)-eicosatetraenoyl-sn-glycero-3-phosphate + ADP + H(+) [RHEA:40331]
  1-hexadecanoyl-2-(5Z,8Z,11Z,14Z-eicosatetraenoyl)-sn-glycerol + ATP = 1-hexadecanoyl-2-(5Z,8Z,11Z,14Z-eicosatetraenoyl)-sn-glycero-3-phosphate + ADP + H(+) [RHEA:40335]
  1,2-di-(5Z,8Z,11Z,14Z)-eicosatetraenoyl-sn-glycerol + ATP = 1,2-di-(5Z,8Z,11Z,14Z)-eicosatetraenoyl-sn-glycero-3-phosphate + ADP + H(+) [RHEA:40351]
  1-octadecanoyl-2-(9Z-octadecenoyl)-sn-glycerol + ATP = 1-octadecanoyl-2-(9Z-octadecenoyl)-sn-glycero-3-phosphate + ADP + H(+) [RHEA:43424]
  1-octadecanoyl-2-(4Z,7Z,10Z,13Z,16Z,19Z-docosahexaenoyl)-sn-glycerol + ATP = 1-octadecanoyl-2-(4Z,7Z,10Z,13Z,16Z,19Z-docosahexaenoyl)-sn-glycero-3-phosphate + ADP + H(+) [RHEA:40359]
  1,2-ditetradecanoyl-sn-glycerol + ATP = 1,2-ditetradecanoyl-sn-glycero-3-phosphate + ADP + H(+) [RHEA:43444]
  1-(9Z-octadecenoyl)-2-hexadecanoyl-sn-glycerol + ATP = 1-(9Z)-octadecenoyl-2-hexadecanoyl-sn-glycero-3-phosphate + ADP + H(+) [RHEA:43420]
Member: diacylglycerol kinase (ATP) (EC 2.7.1.107). Genes: Dgke (PHANIT_R12580, A0A7L1UKY0)
  a 1,2-diacyl-sn-glycerol + ATP = a 1,2-diacyl-sn-glycero-3-phosphate + ADP + H(+) [RHEA:10272]
  1,2-di-(9Z-octadecenoyl)-sn-glycerol + ATP = 1,2-di-(9Z-octadecenoyl)-sn-glycero-3-phosphate + ADP + H(+) [RHEA:40327]
  1-octadecanoyl-2-(9Z,12Z)-octadecadienoyl-sn-glycerol + ATP = 1-octadecanoyl-2-(9Z,12Z-octadecadienoyl)-sn-glycero-3-phosphate + ADP + H(+) [RHEA:40339]
  1,2-di-(5Z,8Z,11Z,14Z)-eicosatetraenoyl-sn-glycerol + ATP = 1,2-di-(5Z,8Z,11Z,14Z)-eicosatetraenoyl-sn-glycero-3-phosphate + ADP + H(+) [RHEA:40351]
  1-eicosanoyl-2-(5Z,8Z,11Z,14Z)-eicosatetraenoyl-sn-glycerol + ATP = 1-eicosanoyl-2-(5Z,8Z,11Z,14Z)-eicosatetraenoyl-sn-glycero-3-phosphate + ADP + H(+) [RHEA:40331]
  1-hexadecanoyl-2-(5Z,8Z,11Z,14Z-eicosatetraenoyl)-sn-glycerol + ATP = 1-hexadecanoyl-2-(5Z,8Z,11Z,14Z-eicosatetraenoyl)-sn-glycero-3-phosphate + ADP + H(+) [RHEA:40335]
  1,2-di-(9Z,12Z-octadecadienoyl)-sn-glycerol + ATP = 1,2-di-(9Z,12Z-octadecadienoyl)-sn-glycero-3-phosphate + ADP + H(+) [RHEA:40355]
Member: diacylglycerol kinase (ATP) (EC 2.7.1.107); ceramide kinase (EC 2.7.1.138); acylglycerol kinase (EC 2.7.1.94). Genes: Agk (PHANIT_R10777, A0A7L1TJM4)
  a 1,2-diacyl-sn-glycerol + ATP = a 1,2-diacyl-sn-glycero-3-phosphate + ADP + H(+) [RHEA:10272]
  1,2-di-(9Z-octadecenoyl)-sn-glycerol + ATP = 1,2-di-(9Z-octadecenoyl)-sn-glycero-3-phosphate + ADP + H(+) [RHEA:40327]
  1-(9Z-octadecenoyl)-sn-glycerol + ATP = 1-(9Z-octadecenoyl)-sn-glycero-3-phosphate + ADP + H(+) [RHEA:41079]
  a 1-acyl-sn-glycerol + ATP = a 1-acyl-sn-glycero-3-phosphate + ADP + H(+) [RHEA:33747]
  1-(5Z,8Z,11Z,14Z-eicosatetraenoyl)-sn-glycerol + ATP = 1-(5Z,8Z,11Z,14Z-eicosatetraenoyl)-sn-glycero-3-phosphate + ADP + H(+) [RHEA:43328]
  an N-acylsphing-4-enine + ATP = an N-acylsphing-4-enine 1-phosphate + ADP + H(+) [RHEA:17929]
  a monoacylglycerol + ATP = a monoacyl-sn-glycero-3-phosphate + ADP + H(+) [RHEA:19293]
  a 2-acylglycerol + ATP = a 2-acyl-sn-glycerol 3-phosphate + ADP + H(+) [RHEA:39847]
  1-hexadecanoyl-sn-glycerol + ATP = 1-hexadecanoyl-sn-glycero-3-phosphate + ADP + H(+) [RHEA:43308]
  N-(hexanoyl)sphing-4-enine + ATP = N-hexanoylsphing-4-enine 1-phosphate + ADP + H(+) [RHEA:43312]
  2-(5Z,8Z,11Z,14Z-eicosatetraenoyl)-glycerol + ATP = 2-(5Z,8Z,11Z,14Z-eicosatetraenoyl)-sn-glycero-3-phosphate + ADP + H(+) [RHEA:43316]
Member: diacylglycerol kinase (ATP) (EC 2.7.1.107). Genes: Dgkh (PHANIT_R04595, A0A7L1TWD3), Dgkd (PHANIT_R01724, A0A7L1UIQ9)
  1,2-di-(9Z-octadecenoyl)-sn-glycerol + ATP = 1,2-di-(9Z-octadecenoyl)-sn-glycero-3-phosphate + ADP + H(+) [RHEA:40327]
  a 1,2-diacyl-sn-glycerol + ATP = a 1,2-diacyl-sn-glycero-3-phosphate + ADP + H(+) [RHEA:10272]
